A KEGG organism pathway
Organism: Cyprinodon tularosa (White Sands pupfish) (Eukaryotes > Animals > Fishes > other Teleostei)
Genes are placed on KEGG's reference pathway by orthology. The organism may not use every step.

[Reaction sequence 1]
1) D-Fructose 6-phosphate => D-Glucosamine 6-phosphate. L-Glutamine + D-Fructose 6-phosphate <=> L-Glutamate + D-Glucosamine 6-phosphate (R00768, EC 2.6.1.16). Catalysed by glutamine---fructose-6-phosphate transaminase (isomerizing): gfpt1 (119783959), gfpt2 (119792507).
2) D-Glucosamine 6-phosphate => N-Acetyl-D-glucosamine 6-phosphate. Acetyl-CoA + D-Glucosamine 6-phosphate <=> CoA + N-Acetyl-D-glucosamine 6-phosphate (R02058, EC 2.3.1.4). Catalysed by glucosamine-phosphate N-acetyltransferase: gnpnat1 (119780844).
3) N-Acetyl-D-glucosamine 6-phosphate <=> N-Acetyl-alpha-D-glucosamine 1-phosphate (R08193, EC 5.4.2.3). Catalysed by phosphoacetylglucosamine mutase: pgm3 (119777574).
4) N-Acetyl-alpha-D-glucosamine 1-phosphate => UDP-N-acetyl-alpha-D-glucosamine. UTP + N-Acetyl-alpha-D-glucosamine 1-phosphate <=> Diphosphate + UDP-N-acetyl-alpha-D-glucosamine (R00416, EC 2.7.7.23). Catalysed by UDP-N-acetylglucosamine/UDP-N-acetylgalactosamine diphosphorylase: uap1 (119790033), uap1l1 (119780595).

[Reaction sequence 2]
1) alpha-D-Glucose => alpha-D-Glucose 6-phosphate. ATP + alpha-D-Glucose <=> ADP + alpha-D-Glucose 6-phosphate (R01786, EC 2.7.1.1, 2.7.1.2). Catalysed by hexokinase: 119789607, 119789608, 119796490, 119785492, hk2 (119780027); glucokinase: gck (119778162).
2) alpha-D-Glucose 6-phosphate <=> D-Glucose 1-phosphate. D-Glucose 1-phosphate <=> alpha-D-Glucose 6-phosphate (R00959, EC 5.4.2.2). Catalysed by phosphoglucomutase: 119789910, pgm1 (119778918); phosphoglucomutase / phosphopentomutase: pgm2 (119794219).
3) D-Glucose 1-phosphate <=> UDP-glucose. UTP + D-Glucose 1-phosphate <=> Diphosphate + UDP-glucose (R00289, EC 2.7.7.9). Catalysed by UTP--glucose-1-phosphate uridylyltransferase: 119778668, ugp2b (119798091).

[Reaction sequence 3]
1) D-Mannose => D-Mannose 6-phosphate. ATP + D-Mannose <=> ADP + D-Mannose 6-phosphate (R01326, EC 2.7.1.1). Catalysed by hexokinase: 119789607, 119789608, 119796490, 119785492, hk2.
2) D-Mannose 6-phosphate <=> D-Mannose 1-phosphate (R01818, EC 5.4.2.8). Catalysed by phosphomannomutase: pmm2 (119785498), pmm1 (119799363).
3) D-Mannose 1-phosphate <=> GDP-mannose. GTP + D-Mannose 1-phosphate <=> Diphosphate + GDP-mannose (R00885, EC 2.7.7.13). Catalysed by mannose-1-phosphate guanylyltransferase: gmppaa (119777476), gmppb (119779845).

[Reaction sequence 4]
1) alpha-D-Galactose => alpha-D-Galactose 1-phosphate. ATP + alpha-D-Galactose <=> ADP + alpha-D-Galactose 1-phosphate (R01092, EC 2.7.1.6). Catalysed by galactokinase: galk1 (119795281).
2) alpha-D-Galactose 1-phosphate <=> UDP-alpha-D-galactose. UDP-glucose + alpha-D-Galactose 1-phosphate <=> D-Glucose 1-phosphate + UDP-alpha-D-galactose (R00955, EC 2.7.7.12). Catalysed by UDPglucose--hexose-1-phosphate uridylyltransferase: galt (119771997).

[Reaction sequence 5]
1) L-Fucose => L-Fucose 1-phosphate. ATP + L-Fucose <=> ADP + L-Fucose 1-phosphate (R03161, EC 2.7.1.52). Catalysed by fucokinase: 119781646.
2) L-Fucose 1-phosphate <=> GDP-L-fucose. GTP + L-Fucose 1-phosphate <=> Diphosphate + GDP-L-fucose (R01951, EC 2.7.7.30). Catalysed by fucose-1-phosphate guanylyltransferase: fpgt (119772962).

[Reaction sequence 6 (genes listed for only part of it)]
1) UDP-glucose => UDP-glucuronate. UDP-glucose + H2O + 2 NAD+ <=> UDP-glucuronate + 2 NADH + 2 H+ (R00286, EC 1.1.1.22). Catalysed by UDPglucose 6-dehydrogenase: ugdh (119774991).
2) UDP-glucuronate => UDP-D-xylose. UDP-glucuronate <=> UDP-D-xylose + CO2 (R01384, EC 4.1.1.35). Catalysed by UDP-glucuronate decarboxylase: uxs1 (119786365).
3) UDP-D-xylose <=> UDP-L-arabinose. Reaction R01473. No gene is listed for this step.

[Further reactions]
* N-Acetyl-alpha-D-galactosamine 1-phosphate <=> UDP-N-acetyl-D-galactosamine. UTP + N-Acetyl-alpha-D-galactosamine 1-phosphate <=> Diphosphate + UDP-N-acetyl-D-galactosamine (R10183, EC 2.7.7.83). Catalysed by UDP-N-acetylglucosamine/UDP-N-acetylgalactosamine diphosphorylase: uap1, uap1l1.
* N-Acetyl-D-glucosamine => N-Acetyl-D-glucosamine 6-phosphate. ATP + N-Acetyl-D-glucosamine <=> ADP + N-Acetyl-D-glucosamine 6-phosphate (R01201, EC 2.7.1.59). Catalysed by N-acetylglucosamine kinase: nagk (119786639).
* D-Fructose 6-phosphate <=> D-Mannose 6-phosphate. D-Mannose 6-phosphate <=> D-Fructose 6-phosphate (R00772, EC 5.3.1.8). Catalysed by mannose-6-phosphate isomerase: mpi (119793971).
* UDP-glucose <=> UDP-alpha-D-galactose (R00291, EC 5.1.3.2). Catalysed by UDP-glucose 4-epimerase: gale (119774204).
* D-Glucuronate => D-Glucuronate 1-phosphate. ATP + D-Glucuronate <=> ADP + D-Glucuronate 1-phosphate (R01476, EC 2.7.1.43). Catalysed by glucuronokinase: 119795251.
* D-Glucosamine 6-phosphate => D-Fructose 6-phosphate. D-Glucosamine 6-phosphate + H2O <=> D-Fructose 6-phosphate + Ammonia (R00765, EC 3.5.99.6). Catalysed by glucosamine-6-phosphate deaminase: gnpda1 (119792485), 119787063.
* UDP-N-acetyl-alpha-D-glucosamine => Chitin. UDP-N-acetyl-alpha-D-glucosamine + Chitin <=> UDP + Chitin (R02335, EC 2.4.1.16). Catalysed by chitin synthase: chs1 (119774690), 119795022, 119795098.
* Chitin => N-Acetyl-D-glucosamine. Chitin + H2O <=> N-Acetyl-D-glucosamine + Chitin (R01206, EC 3.2.1.14). Catalysed by chitinase: 119781980, 119782019, 119786077, 119786078, chia.1 (119786079).
* N-Acetyl-D-glucosamine <=> N-Acetyl-D-mannosamine (R01207, EC 5.1.3.8). Catalysed by N-acylglucosamine 2-epimerase: 119799176.
* N-Acetyl-D-mannosamine => N-Acetyl-D-mannosamine 6-phosphate. ATP + N-Acetyl-D-mannosamine <=> ADP + N-Acetyl-D-mannosamine 6-phosphate (R02705, EC 2.7.1.60). Catalysed by bifunctional UDP-N-acetylglucosamine 2-epimerase / N-acetylmannosamine kinase: gne (119787121).
* N-Acetyl-D-glucosamine 6-phosphate => D-Glucosamine 6-phosphate. N-Acetyl-D-glucosamine 6-phosphate + H2O <=> D-Glucosamine 6-phosphate + Acetate (R02059, EC 3.5.1.25). Catalysed by N-acetylglucosamine-6-phosphate deacetylase: amdhd2 (119789998).
* D-Glucosamine => D-Glucosamine 6-phosphate. ATP + D-Glucosamine <=> ADP + D-Glucosamine 6-phosphate (R01961, EC 2.7.1.1). Catalysed by hexokinase: 119789607, 119789608, 119796490, 119785492, hk2.
* Chitin => Chitobiose. Chitin + H2O <=> Chitobiose + Chitin (R02334, EC 3.2.1.14). Catalysed by chitinase: 119781980, 119782019, 119786077, 119786078, chia.1.
* Chitobiose => N-Acetyl-D-glucosamine. Chitobiose + H2O <=> 2 N-Acetyl-D-glucosamine (R00022, EC 3.2.1.52). Catalysed by hexosaminidase: hexb (119796452), hexa (119772462).
* alpha-D-Glucose 6-phosphate <=> beta-D-Fructose 6-phosphate (R02740, EC 5.3.1.9). Catalysed by glucose-6-phosphate isomerase: gpia (119781648), gpib (119781961).
* alpha-D-Glucose 6-phosphate <=> D-Fructose 6-phosphate (R13199, EC 5.3.1.9). Catalysed by glucose-6-phosphate isomerase: gpia, gpib.
* GDP-L-fucose <=> GDP-4-dehydro-6-deoxy-D-mannose. GDP-L-fucose + NADP+ <=> GDP-4-dehydro-6-deoxy-D-mannose + NADPH + H+ (R05692, EC 1.1.1.271). Catalysed by GDP-L-fucose synthase: 119787614.
* D-Fructose => D-Fructose 6-phosphate. ATP + D-Fructose <=> ADP + D-Fructose 6-phosphate (R00760, EC 2.7.1.1). Catalysed by hexokinase: 119789607, 119789608, 119796490, 119785492, hk2.
* N-Acetyl-D-galactosamine => N-Acetyl-alpha-D-galactosamine 1-phosphate. N-Acetyl-D-galactosamine + ATP <=> N-Acetyl-alpha-D-galactosamine 1-phosphate + ADP (R08967, EC 2.7.1.157). Catalysed by N-acetylgalactosamine kinase: galk2 (119787377).

[Other genes on the map]
* 119787144: sialic acid synthase-like [K05304; EC 2.5.1.56, 2.5.1.57, 2.5.1.132]
* 119787154: sialic acid synthase-like [K05304; EC 2.5.1.56, 2.5.1.57, 2.5.1.132]
* 119787177: sialic acid synthase-like [K05304; EC 2.5.1.56, 2.5.1.57, 2.5.1.132]
* 119782915: N-acylneuraminate-9-phosphatase [K01097; EC 3.1.3.29]
* npl (119779397): N-acetylneuraminate lyase [K01639; EC 4.1.3.3]
* 119779748: N-acylneuraminate cytidylyltransferase-like [K21749; EC 2.7.7.43, 2.7.7.92]
* 119787166: N-acylneuraminate cytidylyltransferase-like [K21749; EC 2.7.7.43, 2.7.7.92]
* cmah (119798180): cytidine monophosphate-N-acetylneuraminic acid hydroxylase [K08080; EC 1.14.18.2]
* 119775552: cytochrome b5 reductase 4 [K00326; EC 1.6.2.2]
* 119772239: NADH-cytochrome b5 reductase 2 [K00326; EC 1.6.2.2]
* 119781027: NADH-cytochrome b5 reductase 3-like isoform X1 [K00326; EC 1.6.2.2]
* gmds (119787722): GDP-mannose 4,6 dehydratase [K01711; EC 4.2.1.47]

[Compounds on the reference map, across all species]
UDP-glucose; D-Glucose; UDP-N-acetyl-alpha-D-glucosamine; UDP-alpha-D-galactose; D-Fructose 6-phosphate; D-Fructose; GDP-mannose; D-Glucose 1-phosphate; CMP-N-acetylneuraminate; N-Acetyl-D-glucosamine; D-Mannose; UDP-glucuronate; D-Xylose; UDP-D-xylose; D-Glucuronate; UDP-N-acetyl-D-galactosamine; D-Arabinose; L-Arabinose; alpha-D-Glucose; N-Acetylneuraminate; D-Mannose 6-phosphate; GDP-L-fucose; D-Glucosamine; D-Galacturonate; D-Glucosamine 6-phosphate; N-Acetyl-D-glucosamine 6-phosphate; GDP-glucose; alpha-D-Galactose 1-phosphate; Chitin; ADP-glucose; CDP-glucose; UDP-D-galacturonate; D-Mannose 1-phosphate; N-Acetyl-D-mannosamine; alpha-D-Glucose 6-phosphate; Pectin; Chitosan; UDP-L-arabinose; GDP-D-mannuronate; alpha-D-Galactose; Ferricytochrome b5; Ferrocytochrome b5; L-Fucose; UDP-N-acetylmuramate; N-Acetyl-D-galactosamine; UDP-N-acetyl-D-mannosamine; CDP-4-dehydro-6-deoxy-D-glucose; GDP-4-dehydro-6-deoxy-D-mannose; UDP-apiose; Chitobiose; CDP-abequose; UDP-L-rhamnose; GDP-L-galactose; 1,4-beta-D-Xylan; Arabinan; N-Acetylmuramate; GDP-6-deoxy-D-talose; L-Fucose 1-phosphate; GDP-6-deoxy-D-mannose; N-Glycoloyl-neuraminate; CDP-3,6-dideoxy-D-glucose; CDP-3,6-dideoxy-D-mannose; CMP-N-glycoloylneuraminate; UDP-alpha-D-galactofuranose; beta-L-Arabinose 1-phosphate; 1-Phospho-alpha-D-galacturonate; UDP-4-dehydro-6-deoxy-D-glucose; N-Acetyl-D-mannosamine 6-phosphate; CDP-4-dehydro-3,6-dideoxy-D-glucose; N-Acetyl-alpha-D-glucosamine 1-phosphate; UDP-N-acetyl-2-amino-2-deoxy-D-glucuronate; UDP-2-acetamido-4-dehydro-2,6-dideoxyglucose; UDP-2-acetamido-4-amino-2,4,6-trideoxy-alpha-D-glucose; UDP-N-acetyl-3-(1-carboxyvinyl)-D-glucosamine; D-Glucuronate 1-phosphate; D-Glucosaminide; alpha-D-Glucosamine 1-phosphate; UDP-N-acetyl-D-mannosaminouronate; N-Acetylneuraminate 9-phosphate; D-Galactosamine 6-phosphate; UDP-6-sulfoquinovose; UDP-N-acetyl-D-galactosaminuronic acid; GDP-L-gulose; UDP-L-Ara4N; UDP-L-Ara4FN; UDP-L-Ara4O; Undecaprenyl phosphate alpha-L-Ara4FN; Undecaprenyl phosphate alpha-L-Ara4N; alpha-D-Arabinopyranose 1-phosphate; N-Acetylmuramic acid 6-phosphate; GDP-D-arabinopyranose; CDP-4-dehydro-3,6-dideoxy-D-glucose epimer; CDP-ascarylose; UDP-4-keto-rhamnose; N-Acetyl-alpha-D-galactosamine 1-phosphate; UDP-L-arabinofuranose; UDP-2,3-diacetamido-2,3-dideoxy-alpha-D-glucuronate; UDP-2,3-diacetamido-2,3-dideoxy-alpha-D-mannuronate; 1,6-Anhydro-N-acetyl-beta-muramate; UDP-2-acetamido-2,6-dideoxy-beta-L-arabino-hexos-4-ulose; UDP-4-amino-4,6-dideoxy-N-acetyl-beta-L-altrosamine; UDP-2,4-bis(acetamido)-2,4,6-trideoxy-beta-L-altropyranose; 2,4-Bis(acetamido)-2,4,6-trideoxy-beta-L-altropyranose; Pseudaminic acid; CMP-pseudaminic acid; UDP-N,N'-diacetylbacillosamine; UDP-2-acetamido-3-amino-2,3-dideoxy-alpha-D-glucuronate; UDP-2-acetamido-2-deoxy-alpha-D-ribo-hex-3-uluronate; N,N'-Diacetyllegionaminate; CMP-N,N'-diacetyllegionaminate; 2,4-Diacetamido-2,4,6-trideoxy-D-mannopyranose; GDP-4-amino-4,6-dideoxy-alpha-D-mannose; GDP-4-acetamido-4,6-dideoxy-alpha-D-mannose; 3-Deoxy-D-glycero-D-galacto-non-2-ulopyranosonate; N-Acetylmuramic acid alpha-1-phosphate; 3-Deoxy-D-glycero-D-galacto-non-2-ulopyranosonate 9-phosphate; CMP-3-deoxy-D-glycero-D-galacto-non-2-ulopyranosonate; alpha-D-Galactosamine 1-phosphate

This pathway is Amino sugar and nucleotide sugar metabolism - Cyprinodon tularosa (White Sands pupfish).
KEGG pathway ctul00520
Class: Metabolism > Carbohydrate metabolism

[Modules complete in this genome]
* UDP-Glc biosynthesis, Glc => UDP-Glc (M00549)
* UDP-Gal biosynthesis, Gal => UDP-Gal (M00554)
* UDP-GlcNAc biosynthesis, eukaryotes, Fru-6P => UDP-GlcNAc (M00892)
* UDP-GlcNAc biosynthesis, GlcNAc => UDP-GlcNAc (M01003)
* GDP-Man biosynthesis, Man => GDP-Man (M01015)
* GDP-L-Fuc biosynthesis, L-Fuc => GDP-L-Fuc (M01001)
* GDP-Man biosynthesis, Fru-6P => GDP-Man (M01000)

[Related pathways]
* Glycolysis / Gluconeogenesis; Pentose and glucuronate interconversions; Fructose and mannose metabolism; Galactose metabolism; Ascorbate and aldarate metabolism; Starch and sucrose metabolism; N-Glycan biosynthesis; Neomycin, kanamycin and gentamicin biosynthesis
